Type II secretion/Type IV pili in Rhodothermus marinus DSM 4252

Genome GCF_000024845.1 (Other_Bacteria); 8 of 27 orthologous groups present.

- GspD, Type II/type III secretion systems/type IV pilus secretin GspD/PulD/PilQ/YscC/InvG/EscC/HrcC,GspD/ SctC family (COG1450): RMAR_RS02830 (WP_012843078.1, 453 aa)
- GspE, Type II secretion system/type IV pilus assembly ATPase GspE/PulE/PilB (COG2804): RMAR_RS02795 (WP_012843071.1, 1126 aa), RMAR_RS10125 (WP_012844525.1, 628 aa)
- GspF, Type II secretion system/type IV pilus membrane platform protein GspF/PulF/PilC (COG1459): RMAR_RS02790 (WP_041806290.1, 454 aa)
- GspM, Type II secretion system/type IV pilus alignment protein GspM/PulM/PilN (COG3166): RMAR_RS02820 (WP_012843076.1, 577 aa)
- PilO, Type II secretion system/type IV pilus alignment protein PilO (COG3167): RMAR_RS02825 (WP_012843077.1, 318 aa)
- FimV, Type IV pilus assembly protein FimV (COG3170): RMAR_RS02795 (WP_012843071.1, 1126 aa)
- PilF, Type IV pilus assembly pilotin PilF, contains TPR repeats (COG3063): RMAR_RS07125 (WP_012843926.1, 1138 aa), RMAR_RS07170 (WP_012843935.1, 285 aa), RMAR_RS08390 (WP_012844184.1, 461 aa)
- PilT, Type IV pilus retraction ATPase PilT/PilU (COG2805): RMAR_RS02815 (WP_012843075.1, 432 aa)
Not found in this genome: EpsS (COG6003), FimT (COG4970), GspC (COG3031), GspL (COG4972), GspN (COG6001), GspO (COG1989), GspO (COG2165), GspS (COG6002), ComE (COG4796), PulJ (COG4795), PilA (COG4969), PilE (COG4968), PilJ (COG6004), PilV (COG4967), PilW (COG4966), PilX (COG4726), PilY1 (COG3419), PilX2 (COG6006), PilY2 (COG6005)
